Glycogen biosynthesis in Faecalibacillus intestinalis

Class: Glycan biosynthesis. Proteins placed by automatic annotation (unreviewed entries).

Member: glucose-1-phosphate adenylyltransferase (EC 2.7.7.27). Genes: glgC (C7U54_09105, A0A2T3FYG8)
  alpha-D-glucose 1-phosphate + ATP + H(+) = ADP-alpha-D-glucose + diphosphate [RHEA:12120]
Member: starch synthase (EC 2.4.1.21). Genes: glgA (C7U54_09115, A0A2T3FYI1), glgA (C7U54_02620, A0A2T3G6F1)
  [(1->4)-alpha-D-glucosyl](n) + ADP-alpha-D-glucose = [(1->4)-alpha-D-glucosyl](n+1) + ADP + H(+) [RHEA:18189]
Other members. Genes: C7U54_11810 (A0A2T3FSH9)
